superpathway of isoleucine and valine biosynthesis

Organism: Fragaria vesca subsp. Vesca
Source: Fvesca_vescaCyc enzyme list, placed on PMN pathways by enzyme name (computationally predicted pathway/genome database)

Identifier: ILE-VAL-PWY
Pathway class: Amino acid families
Sub-pathways: L-isoleucine biosynthesis I (from threonine); L-valine biosynthesis
Evidence in the reference record: computational

Reaction steps:
[L-valine biosynthesis]
1. H+ + 2 pyruvate => (S)-2-acetolactate + CO2 (EC 2.2.1.6; ACETOLACTSYN-RXN)
   enzyme: acetolactate synthase, encoded by FvH4_7g06770, FvH4_3g07270, FvH4_5g20550, FvH4_1g00350, FvH4_1g22510, FvH4_6g24920
2. (S)-2-acetolactate + NADPH + H+ => (2R)-2,3-dihydroxy-3-methylbutanoate + NADP+ (EC 1.1.1.86; ACETOLACTREDUCTOISOM-RXN)
   enzyme: (2R)-2,3-dihydroxy-3-methylbutanoate:NADP+ oxidoreductase (isomerizing), encoded by FvH4_6g27150
3. (2R)-2,3-dihydroxy-3-methylbutanoate => 3-methyl-2-oxobutanoate + H2O (EC 4.2.1.9; DIHYDROXYISOVALDEHYDRAT-RXN)
   enzyme: 2,3-dihydroxy-isovalerate dehydratase, encoded by FvH4_7g04190
4. L-glutamate + 3-methyl-2-oxobutanoate <=> L-valine + 2-oxoglutarate (EC 2.6.1.42; BRANCHED-CHAINAMINOTRANSFERVAL-RXN)
   no enzyme is linked to this step in the database
[L-isoleucine biosynthesis I (from threonine)]
5. L-threonine => (Z)-2-aminobutenoate + H2O (RXN-15122)
   enzyme: threonine deaminase, encoded by FvH4_3g30040, FvH4_6g16970, FvH4_6g17350
6. (Z)-2-aminobutenoate => 2-iminobutanoate (RXN-15121; spontaneous)
7. 2-iminobutanoate + H2O => 2-oxobutanoate + ammonium (EC 3.5.99.10; RXN-15123; spontaneous)
   follows step 5
8. H+ + pyruvate + 2-oxobutanoate => (S)-2-aceto-2-hydroxybutanoate + CO2 (EC 2.2.1.6; ACETOOHBUTSYN-RXN)
   no enzyme is linked to this step in the database
   follows step 5
9. H+ + (S)-2-aceto-2-hydroxybutanoate + NADPH => (R)-2,3-dihydroxy-3-methylpentanoate + NADP+ (EC 1.1.1.86; ACETOOHBUTREDUCTOISOM-RXN)
   no enzyme is linked to this step in the database
10. (R)-2,3-dihydroxy-3-methylpentanoate => (3S)-3-methyl-2-oxopentanoate + H2O (EC 4.2.1.9; DIHYDROXYMETVALDEHYDRAT-RXN)
   no enzyme is linked to this step in the database
11. L-glutamate + (3S)-3-methyl-2-oxopentanoate => L-isoleucine + 2-oxoglutarate (EC 2.6.1.42; BRANCHED-CHAINAMINOTRANSFERILEU-RXN)
   no enzyme is linked to this step in the database

Genes (11): FvH4_7g06770, FvH4_3g07270, FvH4_5g20550, FvH4_1g00350, FvH4_1g22510, FvH4_6g24920, FvH4_6g27150, FvH4_7g04190, FvH4_3g30040, FvH4_6g16970, FvH4_6g17350
